Pathway: Virion - Adenovirus - Crotalus tigris (Tiger rattlesnake)
KEGG pathway ctig03267
Organism: Crotalus tigris (Tiger rattlesnake) (Eukaryotes > Animals > Reptiles > Squamata)
Projected from a reference pathway through KEGG orthologs, so not all of it need apply to this organism.
Class: Genetic Information Processing > Information processing in viruses

## Genes
  120303883: T-lymphocyte activation antigen CD80-like [K05412]
  CXADR (120310682): coxsackievirus and adenovirus receptor [K06788]
